Ubiquinone biosynthesis in Roseovarius lutimaris

Class: Cofactor biosynthesis. Proteins placed by automatic annotation (unreviewed entries).

Member: 4-hydroxybenzoate polyprenyltransferase (EC 2.5.1.39). Genes: ubiA (SAMN04487859_12081, A0A1I5FKQ4)
  all-trans-octaprenyl diphosphate + 4-hydroxybenzoate = 4-hydroxy-3-(all-trans-octaprenyl)benzoate + diphosphate [RHEA:27782]
Member: 2-methoxy-6-polyprenyl-1,4-benzoquinol methylase (EC 2.1.1.201); demethylmenaquinone methyltransferase (EC 2.1.1.163). Genes: ubiE (SAMN04487859_11722, A0A1I5ET93)
  a 2-methoxy-6-(all-trans-polyprenyl)benzene-1,4-diol + S-adenosyl-L-methionine = a 5-methoxy-2-methyl-3-(all-trans-polyprenyl)benzene-1,4-diol + S-adenosyl-L-homocysteine + H(+) [RHEA:28286]
  a 2-demethylmenaquinol + S-adenosyl-L-methionine = a menaquinol + S-adenosyl-L-homocysteine + H(+) [RHEA:42640]
Member: 3-demethylubiquinol 3-O-methyltransferase (EC 2.1.1.64); 2-polyprenyl-6-hydroxyphenol methylase (EC 2.1.1.222). Genes: ubiG (SAMN04487859_10287, A0A1I4YUV7)
  a 3-demethylubiquinol + S-adenosyl-L-methionine = a ubiquinol + S-adenosyl-L-homocysteine + H(+) [RHEA:44380]
  a 3-(all-trans-polyprenyl)benzene-1,2-diol + S-adenosyl-L-methionine = a 2-methoxy-6-(all-trans-polyprenyl)phenol + S-adenosyl-L-homocysteine + H(+) [RHEA:31411]
Other members. Genes: ubiU (SAMN04487859_102259, A0A1I4Z3P7), ubiV (SAMN04487859_102258, A0A1I4Z467), SAMN04487859_10530 (A0A1I5A3A9), SAMN04487859_1165 (A0A1I5EHW7), SAMN04487859_11723 (A0A1I5ET99)
